Glycolate biosynthesis in Marinobacter salinus

Class: Organic acid metabolism. Proteins placed by automatic annotation (unreviewed entries).

Sub-pathway: glycolate from 2-phosphoglycolate
Step 1 of 1: phosphoglycolate phosphatase (EC 3.1.3.18). Genes: BKP64_17265 (A0A1D9GQ78)
  2-phosphoglycolate + H2O = glycolate + phosphate [RHEA:14369]
